Threonine biosynthesis in Kurthia zopfii NCTC404

Genome GCF_900637935.1 (Bacilli); 2 of 3 orthologous groups present.

- ThrB, Homoserine kinase (COG0083; EC 2.7.1.39): EL223_RS05400 (WP_126342667.1, 300 aa)
- ThrC, Threonine synthase (COG0498; EC 4.2.3.1): EL223_RS05405 (WP_109348820.1, 350 aa)
Not found in this genome: SrkA (COG2334)
